Organism: Paenibacillus ferrarius. Proteins placed by automatic annotation (unreviewed entries).

Member: ethanolamine ammonia-lyase (EC 4.3.1.7). Genes: eutB (BC351_30300, A0A1V4HHE8), eutC (BC351_30305, A0A1V4HHS6)
  ethanolamine = acetaldehyde + NH4(+) [RHEA:15313]

Pathway: ethanolamine degradation (amine and polyamine degradation) in Paenibacillus ferrarius.
